Organism: Halomicronema hongdechloris C2206. Proteins placed by automatic annotation (unreviewed entries).

Other members. Genes: lspA (XM38_006570, A0A1Z3HHI3)

Pathway: lipoprotein biosynthesis (signal peptide cleavage) (protein modification) in Halomicronema hongdechloris C2206.
